# CHST8
Organism: Homo sapiens

Predicted complexes listed under this subunit:
- B3GALNT2, CHST8 [hu.MAP2]
- B3GALNT2, CHST8, MRS2 [hu.MAP2]
- GAL3ST1, CHST8, JMJD4 [hu.MAP3]